A KEGG organism pathway
Organism: Eulemur rufifrons (Bennett's brown lemur) (Eukaryotes > Animals > Mammals > Primates)
The steps and any description are KEGG's general ones. This genome's genes are matched to them by orthology.
Only part of this genome's gene assignments is listed here.

[Interactions and regulation (reference wiring, genes placed by orthology)]
Testosterone activates AR.
Dihydrotestosterone activates AR.
The complex of AR + HSP90B1 activates AR.
Progesterone/Flutamide/Estradiol-17beta activates AR.
Cholesterol binds SHH.
SHH inhibits PTCH1.
PTCH1 inhibits SMO.
SMO activates SUFU.
SUFU has lost its interaction with GLI1/GLI2/GLI3.
GLI1/GLI2/GLI3 induces expression of BMP2/BMP4, GLI1, WNT1 group (WNT1, WNT2, WNT2B, WNT4, WNT5A, WNT5B, WNT6, WNT7A, WNT7B, WNT10A, WNT10B, WNT11, WNT16), HHIP and PTCH1/PTCH2.
JAG1/JAG2 activates NOTCH1 group (NOTCH1, NOTCH2, NOTCH3, NOTCH4).
NOTCH1 group induces expression of ERBB2, HES1/HES5, HEY1/HEYL/HEY2 and FLT4.
DLL3/DLL4/DLL1 activates NOTCH1 group.
Fumarate inhibits EGLN2/EGLN3/EGLN1.
EGLN2/EGLN3/EGLN1 has lost its interaction with HIF1A/EPAS1.
HIF1A/EPAS1 induces expression of SLC2A1, VEGFA group (VEGFA, VEGFB, PGF, VEGFD, VEGFC), PDGFB and TGFB1/TGFB2/TGFB3.
HIF1A/EPAS1 binds ARNT/ARNT2 and CREBBP/EP300.
The complex of ELOB + ELOC + VHL + CUL2 + RBX1 has lost its interaction with HIF1A/EPAS1.
Acrolein inhibits KEAP1.
KEAP1 inhibits NFE2L2.
NFE2L2 induces expression of HMOX1, NQO1 and TXNRD1/TXNRD2/TXNRD3.
4-Hydroxynonenal inhibits KEAP1.
Superoxide inhibits KEAP1.
Hydrogen peroxide inhibits KEAP1.
Hydroperoxyl radical inhibits KEAP1.
Hydroxyl radical inhibits KEAP1.
CASP9 activates CASP3/CASP7.
FASLG activates FAS.
FAS activates FADD.
FADD activates CASP8.
CASP8 activates BID.
TGFB1/TGFB2/TGFB3 activates the complex of TGFBR1 + TGFBR2.
The complex of TGFBR1 + TGFBR2 has lost its interaction with SMAD2/SMAD3.
SMAD2/SMAD3 binds SMAD4.
CASP3 activates DCC.
DCC has lost its interaction with the complex of CASP9 + APPL1.
The complex of CASP9 + APPL1 has lost its interaction with CASP3.
KIF7 binds SUFU.
Nitric oxide inhibits KEAP1.
BCL2L1/138378486 [BCL2L1] inhibits BAX and BAK1.
PMAIP1 inhibits BCL2.
BCL2 inhibits BAX.
BAD inhibits BCL2.
BBC3 inhibits BCL2.
BCL2L11 inhibits BCL2.
MECOM activates the complex of CTBP2/CTBP1 + HDAC1/HDAC2.
WNT1 group activates the complex of FZD1 group (FZD1, FZD7, FZD2, FZD3, FZD4, FZD8, FZD5, FZD6, FZD9, FZD10) + LRP5/LRP6.
The complex of FZD1 group + LRP5/LRP6 activates DVL1/DVL3/DVL2.
DVL1/DVL3/DVL2 inhibits GSK3B.
GSK3B has lost its interaction with CTNNB1.
CTNNB1 activates TCF7/TCF7L2/LEF1.
TCF7/TCF7L2/LEF1 induces expression of MYC and CCND1.
F2 activates F2R group (F2R, F2RL3, LPAR1, LPAR2, LPAR4, LPAR5, LPAR6, AGTR1) and CXCR4.
AGT activates F2R group and CXCR4.
FRAT2 binds DVL1/DVL3/DVL2.
RUNX1/MECOM activates the complex of CTBP2/CTBP1 + HDAC1/HDAC2.
Prostaglandin E2 activates PTGER1 group (PTGER1, PTGER2, PTGER3, PTGER4).
CXCL12 activates CXCR4.
1-Acyl-sn-glycerol 3-phosphate activates F2R group and CXCR4.
TP53 has lost its interaction with CDKN1A, GADD45G/GADD45A/GADD45B, BAK1, POLK, BAX and DDB2.
CDKN1A inhibits the complex of CCND1/CCND2/CCND3 + CDK4/CDK6.
The complex of CCND1/CCND2/CCND3 + CDK4/CDK6 phosphorylates RB1.
RB1 dissociates from E2F1/E2F2/E2F3.
COL4A6 group (COL4A6, COL4A5, COL4A2, COL4A1, COL4A3, COL4A4, LAMA1, LAMA2, LAMA3, LAMA5, LAMA4, LAMB1, LAMB2, LAMB3, LAMB4, LAMC1, LAMC2, LAMC3, FN1, 138378444 [COL4A], 138385884 [COL4A]) activates the complex of ITGB1 + ITGA2 group (ITGA2, ITGA2B, ITGA3, ITGA6, ITGAV).
The complex of ITGB1 + ITGA2 group activates PTK2.
PTK2 activates PIK3CA group (PIK3CA, PIK3CB, PIK3CD, PIK3R2, PIK3R1, 138390622 [PIK3R1_2_3]).
PIK3CA group activates Phosphatidylinositol-3,4,5-trisphosphate.
Phosphatidylinositol-3,4,5-trisphosphate activates AKT2/AKT3/AKT1.
AKT2/AKT3/AKT1 inhibits GSK3B, CASP9, BAD, FOXO1, CDKN1B and CDKN1A by phosphorylation.
AKT2/AKT3/AKT1 activates CHUK/IKBKB/IKBKG and MTOR by phosphorylation.
CHUK/IKBKB/IKBKG phosphorylates NFKBIA.
NFKBIA dissociates from NFKB1/NFKB2/RELA.
NFKB1/NFKB2/RELA induces expression of PTGS2, NOS2, BCL2, BIRC2 group (BIRC2, BIRC3, XIAP, BIRC7), BCL2L1/138378486 [BCL2L1], TRAF1 group (TRAF1, TRAF2, TRAF3, TRAF4, TRAF5, TRAF6) and CCND1.
MTOR activates RPS6KB2/RPS6KB1 by phosphorylation.
BAD inhibits BCL2L1/138378486 [BCL2L1].
F2 activates BDKRB1/BDKRB2/EDNRA.
BDKRB1/BDKRB2/EDNRA activates GNAQ/GNA11.
GNAQ/GNA11 activates PLCB2 group (PLCB2, PLCB3, PLCB1, PLCB4).
PLCB2 group activates D-myo-Inositol 1,4,5-trisphosphate, Diacylglycerol and Calcium cation.
Calcium cation activates RASGRP1 group (RASGRP1, RASGRP2, RASGRP3, RASGRP4).
RASGRP1 group activates KRAS/HRAS/NRAS.
KRAS/HRAS/NRAS activates ARAF/BRAF/RAF1, PIK3CA group, RASSF1 and RALGDS.
ARAF/BRAF/RAF1 activates MAP2K1/MAP2K2 by phosphorylation.
MAP2K1/MAP2K2 activates MAPK3/MAPK1 by phosphorylation.
MAPK3/MAPK1 activates JUN, FOS, MYC and ETS1 by phosphorylation.
MYC induces expression of VEGFA group, CXCL8, MMP2, CCND1 and CDK4.
FOS induces expression of VEGFA group, CXCL8, MMP2, CCND1 and CDK4.
JUN induces expression of VEGFA group, CXCL8, MMP2, CCND1 and CDK4.
ETS1 induces expression of VEGFA group, MMP2, CXCL8, CCND1 and CDK4.
RASSF1 has lost its interaction with STK4 and CCND1.
RALGDS activates RALA/RALB and RAC1 group (RAC1, RAC2, RAC3, RHOA, 138383971 [RHOA]).
RAC1 group acts indirectly on MAPK8/MAPK9/MAPK10.
RALA/RALB activates RALBP1 and PLD1/PLD2.
PLD1/PLD2 activates Phosphatidate.
RALBP1 inhibits CDC42 group (CDC42, RAC1, RAC2, RAC3).
Diacylglycerol activates PRKCA/PRKCB/PRKCG and RASGRP1 group.
EDN1 activates BDKRB1/BDKRB2/EDNRA.
BCR/ABL1 activates 138392140 [STAT5A]/138392139 [STAT5B] and GRB2.
BCR/ABL1 activates the complex of CRK/CRKL + CBL by phosphorylation.
The complex of CRK/CRKL + CBL activates PIK3CA group.
138392140 [STAT5A]/138392139 [STAT5B] induces expression of BCL2L1/138378486 [BCL2L1] and PIM1/PIM2.
GRB2 activates SOS2/SOS1.
SOS2/SOS1 activates KRAS/HRAS/NRAS.
PTEN has lost its interaction with Phosphatidylinositol-3,4,5-trisphosphate.
NKX3-1 has lost its interaction with AKT2/AKT3/AKT1.
TERT activates DNA.
The complex of MYC + MAX inhibits ZBTB17.
The complex of MYC + MAX induces expression of CKS2/CKS1B.
ZBTB17 induces expression of 138387323 [CDKN2B].
138387323 [CDKN2B] inhibits the complex of CCND1/CCND2/CCND3 + CDK4/CDK6.
CKS2/CKS1B activates the complex of SKP2 + SKP1/CUL1/RBX1.
The complex of SKP2 + SKP1/CUL1/RBX1 inhibits CDKN1B.
CDKN1B inhibits the complex of CDK2 + CCNE1/CCNE2.
The complex of CDK2 + CCNE1/CCNE2 phosphorylates RB1.
AGT activates BDKRB1/BDKRB2/EDNRA.
IL2 group (IL2, IL4, IL5, IL6, IL7, IL12A, IL12B, IL13, IL15, IL23A, EPO, IFNG, 138387312 [IFNA], 138387315 [IFNA]) activates IL2RA group (IL2RA, IL2RB, IL3RA, IL4R, CSF2RB, IL5RA, IL6R, IL6ST, IL7R, IL12RB2, IL13RA1, IL15RA, IL23R, EPOR, IFNAR1, IFNAR2, IFNGR1, IFNGR2).
IL2RA group activates JAK1/JAK2/JAK3.
JAK1/JAK2/JAK3 activates STAT3, STAT1, 138392140 [STAT5A]/138392139 [STAT5B] and STAT2/STAT4/STAT6 by phosphorylation.
STAT3 induces expression of VEGFA group.
STAT1 induces expression of VEGFA group.
PDGFA/PDGFB activates PDGFRA/PDGFRB.
PDGFRA/PDGFRB activates PLCG1/PLCG2, GRB2 and PIK3CA group.
PLCG1/PLCG2 activates Diacylglycerol and Calcium cation.
PRKCA/PRKCB/PRKCG activates ARAF/BRAF/RAF1 and ELK1.
PRKCA/PRKCB/PRKCG acts indirectly on KRAS/HRAS/NRAS.
Calcium cation activates PRKCA/PRKCB/PRKCG.
IGF1/IGF2 activates IGF1R.
IGF1R activates PLCG1/PLCG2, GRB2 and PIK3CA group.
KITLG activates KIT.
KIT activates PIK3CA group and GRB2.
FLT3LG activates FLT3.
FLT3 activates PIK3CA group and GRB2.
EGF activates EGFR.
EGFR activates PIK3CA group, JAK1/JAK2/JAK3 and PLCG1/PLCG2.
ERBB2 activates PIK3CA group and JAK1/JAK2/JAK3.
ALK activates JAK1/JAK2/JAK3 and PIK3CA group.
ALK indirectly activates KRAS/HRAS/NRAS.
RASSF5 binds RASSF1.
HGF activates MET.
MET activates GRB2.
FGF1 group (FGF1, FGF22, FGF7, FGF8, FGF16, FGF9, FGF4, FGF3, FGF18, FGF17, FGF20, FGF5, FGF6, FGF10, FGF19, FGF23) activates FGFR1 group (FGFR1, FGFR2, FGFR3, FGFR4).
FGFR1 group activates GRB2.
NTRK1 group (NTRK1, TPM3, TPR, TFG, 138386036 [TPM3]) acts indirectly on KRAS/HRAS/NRAS.
RET/NCOA4 acts indirectly on KRAS/HRAS/NRAS.
RASSF1 has lost its interaction with KRAS/HRAS/NRAS.
DAPK3/DAPK2/138388333 [DAPK] has lost its interaction with MAPK3/MAPK1.
PAX8/PPARG binds RXRA/RXRB/RXRG.
Estradiol-17beta binds the complex of NCOA1/NCOA3 + FOS/JUN/SP1 + ESR1/ESR2.
The complex of NCOA1/NCOA3 + FOS/JUN/SP1 + ESR1/ESR2 induces expression of CCND1, MYC and PPARD.
ZBTB16 induces expression of JUP and CCNA1/CCNA2.
JUP induces expression of PPARD, MYC and CCND1.
JUP binds TCF7/TCF7L2/LEF1.
PML inhibits SPI1.
PML induces expression of JUP and CCNA1/CCNA2.
SPI1 has lost its interaction with CSF3R, CSF2RA and CSF1R.
RUNX1/RUNX1T1 inhibits SPI1 and CEBPA.
RUNX1/RUNX1T1 induces expression of JUP.
RUNX1/RUNX1T1 has lost its interaction with CSF1R.
CEBPA has lost its interaction with CSF3R, IL6, E2F1/E2F2/E2F3 and MYC.
RUNX1 has lost its interaction with CSF1R.
ALK activates PLCG1/PLCG2.
CAMK2D group (CAMK2D, CAMK2G, CAMK2B, CAMK2A) indirectly activates KRAS/HRAS/NRAS.
Retinoate/9-cis-Retinoic acid has lost its interaction with the complex of RARB + RXRA/RXRB/RXRG.
Estradiol-17beta binds ESR1/ESR2.

[Genes]
WNT2 (138377275): wingless-type MMTV integration site family, member 2 [K00182]
WNT2B (138390127): wingless-type MMTV integration site family, member 2 [K00182]
NQO1 (138373980): NAD(P)H dehydrogenase (quinone) [K00355; EC 1.6.5.2]
WNT4 (138389217): wingless-type MMTV integration site family, member 4 [K00408]
WNT5A (138386943): wingless-type MMTV integration site family, member 5 [K00444]
WNT5B (138396994): wingless-type MMTV integration site family, member 5 [K00444]
WNT6 (138382493): wingless-type MMTV integration site family, member 6 [K00445]
HMOX1 (138396630): heme oxygenase 1 [K00510; EC 1.14.14.18]
WNT7A (138393252): wingless-type MMTV integration site family, member 7 [K00572]
WNT7B (138396658): wingless-type MMTV integration site family, member 7 [K00572]
PIK3CA (138386476): phosphatidylinositol-4,5-bisphosphate 3-kinase catalytic subunit alpha/beta/delta [K00922; EC 2.7.1.153]
PIK3CB (138386643): phosphatidylinositol-4,5-bisphosphate 3-kinase catalytic subunit alpha/beta/delta [K00922; EC 2.7.1.153]
PIK3CD (138390436): phosphatidylinositol-4,5-bisphosphate 3-kinase catalytic subunit alpha/beta/delta [K00922; EC 2.7.1.153]
PTEN (138375975): phosphatidylinositol-3,4,5-trisphosphate 3-phosphatase and dual-specificity protein phosphatase PTEN [K01110; EC 3.1.3.16, 3.1.3.48, 3.1.3.67]
PLD1 (138386490): phospholipase D1/2 [K01115; EC 3.1.4.4]
PLD2 (138392550): phospholipase D1/2 [K01115; EC 3.1.4.4]
PLCG1 (138401153): phosphatidylinositol phospholipase C, gamma-1 [K01116; EC 3.1.4.11]
F2 (138385261): coagulation factor II (thrombin) [K01313; EC 3.4.21.5]
WNT10A (138382483): wingless-type MMTV integration site family, member 10 [K01357]
WNT10B (138397120): wingless-type MMTV integration site family, member 10 [K01357]
WNT11 (138383987): wingless-type MMTV integration site family, member 11 [K01384]
MMP2 (138373975): matrix metalloproteinase-2 (gelatinase A) [K01398; EC 3.4.24.24]
WNT16 (138377369): wingless-type MMTV integration site family, member 16 [K01558]
138375480: fumarate hydratase, class II [K01679; EC 4.2.1.2]
FH (138393465): fumarate hydratase, class II [K01679; EC 4.2.1.2]
APAF1 (138397488): apoptotic protease-activating factor [K02084]
APC2 (138373822): adenomatosis polyposis coli protein [K02085]
APC (138398198): adenomatosis polyposis coli protein [K02085]
CDK4 (138396296): cyclin-dependent kinase 4 [K02089; EC 2.7.11.22]
CDK6 (138377191): cyclin-dependent kinase 6 [K02091; EC 2.7.11.22]
CTNNB1 (138388100): catenin beta 1 [K02105]
AXIN1 (138394785): axin 1 [K02157]
BAD (138385370): Bcl-2-antagonist of cell death [K02158]
BAX (138374713): apoptosis regulator BAX [K02159]
BCL2 (138383246): apoptosis regulator Bcl-2 [K02161]
CASP3 (138399057): caspase 3 [K02187; EC 3.4.22.56]
CDK2 (138396388): cyclin-dependent kinase 2 [K02206; EC 2.7.11.22]
CKS2 (138387116): cyclin-dependent kinase regulatory subunit CKS1 [K02219]
CKS1B (138390808): cyclin-dependent kinase regulatory subunit CKS1 [K02219]
FZD2 (138391641): frizzled 2 [K02235]
FZD3 (138393701): frizzled 3 [K02329]
DVL1 (138379591): segment polarity protein dishevelled [K02353]
DVL3 (138387989): segment polarity protein dishevelled [K02353]
DVL2 (138391883): segment polarity protein dishevelled [K02353]
FZD4 (138385152): frizzled 4 [K02354]
FADD (138385384): FAS-associated death domain protein [K02373]
FZD8 (138375308): frizzled 5/8 [K02375]
FZD5 (138392362): frizzled 5/8 [K02375]
FZD6 (138381705): frizzled 6 [K02376]
FZD1 (138376850): frizzled 1/7 [K02432]
FZD7 (138383664): frizzled 1/7 [K02432]
NFKB1 (138394013): nuclear factor NF-kappa-B p105 subunit [K02580]
NOTCH1 (138388565): Notch 1 [K02599]
TCF7 (138393034): transcription factor 7 [K02620]
PIK3R2 (138388382): phosphoinositide-3-kinase regulatory subunit alpha/beta/delta [K02649]
138390622: phosphoinositide-3-kinase regulatory subunit alpha/beta/delta [K02649]
PIK3R1 (138398271): phosphoinositide-3-kinase regulatory subunit alpha/beta/delta [K02649]
PRKCA (138392202): classical protein kinase C alpha type [K02677; EC 2.7.11.13]
ETS1 (138385062): C-ets-1 [K02678]
HRAS (138384729): GTPase HRas [K02833]
FZD9 (138394421): frizzled 9/10 [K02842]
FZD10 (138401746): frizzled 9/10 [K02842]
LRP5 (138385394): low density lipoprotein receptor-related protein 5/6 [K03068]
LRP6 (138397178): low density lipoprotein receptor-related protein 5/6 [K03068]
GSK3B (138387912): glycogen synthase kinase 3 beta [K03083; EC 2.7.11.26]
SKP1 (138393035): S-phase kinase-associated protein 1 [K03094]
FRAT2 (138376213): frequently rearranged in advanced T-cell lymphomas 2 [K03096]
SOS2 (138394642): son of sevenless [K03099]
SOS1 (138399764): son of sevenless [K03099]
TRAF1 (138387529): TNF receptor-associated factor 1 [K03172]
TRAF2 (138388576): TNF receptor-associated factor 2 [K03173; EC 2.3.2.27]
TRAF3 (138396692): TNF receptor-associated factor 3 [K03174]
TRAF6 (138384344): TNF receptor-associated factor 6 [K03175; EC 2.3.2.27]
NTRK1 (138389900): neurotrophic tyrosine kinase receptor type 1 [K03176; EC 2.7.10.1]
WNT1 (138397380): wingless-type MMTV integration site family, member 1 [K03209]
CUL1 (138376847): cullin 1 [K03347]
POLK (138398430): DNA polymerase kappa [K03511; EC 2.7.7.7]
RBX1 (138396439): E3 ubiquitin-protein ligase RBX1 [K03868; EC 2.3.2.32]
CUL2 (138375253): cullin 2 [K03870]
VHL (138388280): von Hippel-Lindau disease tumor supressor [K03871]
ELOC (138381814): elongin-C [K03872]
ELOB (138394729): elongin-B [K03873]
SKP2 (138398096): F-box and leucine-rich repeat protein 1 (S-phase kinase-associated protein 2) [K03875]
F2R (138397936): coagulation factor II (thrombin) receptor [K03914]
BDKRB1 (138380830): bradykinin receptor B1 [K03915]
BDKRB2 (138398678): bradykinin receptor B2 [K03916]
AGTR1 (138386601): angiotensin II receptor type 1 [K04166]
CXCR4 (138386613): C-X-C chemokine receptor type 4 [K04189]
EDNRA (138398716): endothelin receptor type A [K04197]
F2RL3 (138392490): coagulation factor II (thrombin) receptor-like 3 [K04236]
PTGER1 (138399951): prostaglandin E receptor 1 [K04258]
PTGER2 (138379954): prostaglandin E receptor 2 [K04259]
PTGER3 (138390690): prostaglandin E receptor 3 [K04260]
PTGER4 (138398173): prostaglandin E receptor 4 [K04261]
LPAR6 (138382727): lysophosphatidic acid receptor 6 [K04273]
LPAR4 (138378579): lysophosphatidic acid receptor 4 [K04275]
LPAR1 (138387485): lysophosphatidic acid receptor 1 [K04289]
LPAR2 (138399779): lysophosphatidic acid receptor 2 [K04291]
PRKACA (138389149): protein kinase A [K04345; EC 2.7.11.11]
PRKACB (138389636): protein kinase A [K04345; EC 2.7.11.11]
GNG12 (138389591): guanine nucleotide-binding protein G(I)/G(S)/G(O) subunit gamma-12 [K04347]
RASGRP1 (138377054): RAS guanyl-releasing protein 1 [K04350]
EGF (138375527): epidermal growth factor [K04357]
FGF22 (138374054): fibroblast growth factor [K04358]
FGF7 (138376106): fibroblast growth factor [K04358]
FGF8 (138376329): fibroblast growth factor [K04358]
FGF16 (138378623): fibroblast growth factor [K04358]
FGF9 (138382811): fibroblast growth factor [K04358]
FGF4 (138384664): fibroblast growth factor [K04358]
FGF3 (138385029): fibroblast growth factor [K04358]
FGF18 (138393132): fibroblast growth factor [K04358]
FGF17 (138393741): fibroblast growth factor [K04358]
FGF20 (138393752): fibroblast growth factor [K04358]
FGF5 (138393987): fibroblast growth factor [K04358]
FGF6 (138397214): fibroblast growth factor [K04358]
FGF10 (138398318): fibroblast growth factor [K04358]
PDGFA (138394180): platelet-derived growth factor subunit A [K04359]
EGFR (138377172): epidermal growth factor receptor [K04361; EC 2.7.10.1]
FGFR1 (138393644): fibroblast growth factor receptor 1 [K04362; EC 2.7.10.1]
PDGFRA (138375048): platelet-derived growth factor receptor alpha [K04363; EC 2.7.10.1]
GRB2 (138392224): growth factor receptor-bound protein 2 [K04364]
BRAF (138377615): B-Raf proto-oncogene serine/threonine-protein kinase [K04365; EC 2.7.11.1]
RAF1 (138392974): RAF proto-oncogene serine/threonine-protein kinase [K04366; EC 2.7.11.1]
MAP2K1 (138392142): mitogen-activated protein kinase kinase 1 [K04368; EC 2.7.12.2]
MAP2K2 (138390757): mitogen-activated protein kinase kinase 2 [K04369; EC 2.7.12.2]
MAPK3 (138394041): mitogen-activated protein kinase 1/3 [K04371; EC 2.7.11.24]
MAPK1 (138401920): mitogen-activated protein kinase 1/3 [K04371; EC 2.7.11.24]
ELK1 (138378109): ETS domain-containing protein Elk-1 [K04375]
MYC (138381280): Myc proto-oncogene protein [K04377]
FOS (138380739): proto-oncogene protein c-fos [K04379]
AXIN2 (138391719): axin 2 [K04385]
TGFBR2 (138388072): TGF-beta receptor type-2 [K04388; EC 2.7.11.30]
FASLG (138389766): tumor necrosis factor ligand superfamily member 6 [K04389]
FAS (138376235): tumor necrosis factor receptor superfamily member 6 [K04390]
RAC1 (138394525): Ras-related C3 botulinum toxin substrate 1 [K04392]
CDC42 (138389216): cell division control protein 42 [K04393]
CASP7 (138375974): caspase 7 [K04397; EC 3.4.22.60]
CASP8 (138393775): caspase 8 [K04398; EC 3.4.22.61]
CASP9 (138389168): caspase 9 [K04399; EC 3.4.22.62]
GADD45G (138387117): growth arrest and DNA-damage-inducible protein [K04402]
GADD45A (138389590): growth arrest and DNA-damage-inducible protein [K04402]
GADD45B (138402112): growth arrest and DNA-damage-inducible protein [K04402]
STK4 (138400609): serine/threonine kinase 4 [K04411]
CRK (138392615): C-crk adapter molecule crk [K04438]
CRKL (138401670): C-crk adapter molecule crk [K04438]
MAPK8 (138375976): mitogen-activated protein kinase 8/9/10 (c-Jun N-terminal kinase) [K04440; EC 2.7.11.24]
MAPK9 (138383512): mitogen-activated protein kinase 8/9/10 (c-Jun N-terminal kinase) [K04440; EC 2.7.11.24]
MAPK10 (138393970): mitogen-activated protein kinase 8/9/10 (c-Jun N-terminal kinase) [K04440; EC 2.7.11.24]
JAK2 (138387249): Janus kinase 2 [K04447; EC 2.7.10.2]
JUN (138389557): transcription factor AP-1 [K04448]
TP53 (138391902): tumor protein p53 [K04451]
MAX (138395126): Max protein [K04453]
AKT2 (138374757): RAC serine/threonine-protein kinase [K04456; EC 2.7.11.1]
AKT3 (138393399): RAC serine/threonine-protein kinase [K04456; EC 2.7.11.1]
AKT1 (138396936): RAC serine/threonine-protein kinase [K04456; EC 2.7.11.1]
MECOM (138386508): [histone H3]-lysine9 N-methyltransferase (ecotropic virus integration site 1 protein) [K04462; EC 2.1.1.367]
CHUK (138376631): inhibitor of nuclear factor kappa-B kinase subunit alpha [K04467; EC 2.7.11.10]
NFKB2 (138376511): nuclear factor of kappa light polypeptide gene enhancer in B-cells 2 [K04469]
RAD51 (138376877): DNA repair protein RAD51 [K04482]
TCF7L2 (138376473): transcription factor 7-like 2 [K04491]
LEF1 (138375469): lymphoid enhancer-binding factor 1 [K04492]
CTBP2 (138376175): C-terminal binding protein [K04496; EC 1.1.1.428]
CTBP1 (138401160): C-terminal binding protein [K04496; EC 1.1.1.428]
CREBBP (138394717): E1A/CREB-binding protein [K04498; EC 2.3.1.48]
EP300 (138397459): E1A/CREB-binding protein [K04498; EC 2.3.1.48]
SMAD2 (138383299): mothers against decapentaplegic homolog 2 [K04500]
SMAD4 (138383283): mothers against decapentaplegic homolog 4 [K04501]
CCND1 (138385387): G1/S-specific cyclin-D1 [K04503]
PPARD (138396051): peroxisome proliferator-activated receptor delta [K04504]
138383971: Ras homolog gene family, member A [K04513]
RHOA (138388160): Ras homolog gene family, member A [K04513]
ROCK1 (138383483): Rho-associated protein kinase 1 [K04514; EC 2.7.11.39]
CAMK2D (138375514): calcium/calmodulin-dependent protein kinase (CaM kinase) II [K04515; EC 2.7.11.17]
CAMK2G (138376203): calcium/calmodulin-dependent protein kinase (CaM kinase) II [K04515; EC 2.7.11.17]
CAMK2B (138377307): calcium/calmodulin-dependent protein kinase (CaM kinase) II [K04515; EC 2.7.11.17]
CAMK2A (138393213): calcium/calmodulin-dependent protein kinase (CaM kinase) II [K04515; EC 2.7.11.17]
GNB1 (138379604): guanine nucleotide-binding protein G(I)/G(S)/G(T) subunit beta-1 [K04536]
GNB4 (138386473): guanine nucleotide-binding protein subunit beta-4 [K04538]
GNB5 (138375830): guanine nucleotide-binding protein subunit beta-5 [K04539]
GNG3 (138385320): guanine nucleotide-binding protein G(I)/G(S)/G(O) subunit gamma-3 [K04540]
GNG4 (138393485): guanine nucleotide-binding protein G(I)/G(S)/G(O) subunit gamma-4 [K04541]
GNG5 (138389640): guanine nucleotide-binding protein G(I)/G(S)/G(O) subunit gamma-5 [K04542]
GNG7 (138402106): guanine nucleotide-binding protein G(I)/G(S)/G(O) subunit gamma-7 [K04543]
GNG10 (138387490): guanine nucleotide-binding protein G(I)/G(S)/G(O) subunit gamma-10 [K04545]
GNG11 (138377245): guanine nucleotide-binding protein G(I)/G(S)/G(O) subunit gamma-11 [K04546]
GNGT1 (138377399): guanine nucleotide-binding protein G(T) subunit gamma-T1 [K04548]
GNGT2 (138391485): guanine nucleotide-binding protein G(I)/G(S)/G(O) subunit gamma-T2 [K04549]
138378486: Bcl-2-like 1 (apoptosis regulator Bcl-X) [K04570]
BCL2L1 (138400811): Bcl-2-like 1 (apoptosis regulator Bcl-X) [K04570]
GNAI1 (138377567): guanine nucleotide-binding protein G(i) subunit alpha [K04630]
GNAI2 (138388180): guanine nucleotide-binding protein G(i) subunit alpha [K04630]
GNAI3 (138390904): guanine nucleotide-binding protein G(i) subunit alpha [K04630]
GNAQ (138388349): guanine nucleotide-binding protein G(q) subunit alpha [K04634]
GNA11 (138401943): guanine nucleotide-binding protein subunit alpha-11 [K04635]
GNA13 (138392204): guanine nucleotide-binding protein subunit alpha-13 [K04639]
BMP4 (138380252): bone morphogenetic protein 4 [K04662]
TGFBR1 (138388434): TGF-beta receptor type-1 [K04674; EC 2.7.11.30]
SP1 (138396338): transcription factor Sp1 [K04684]
138387323: cyclin-dependent kinase inhibitor 2B [K04685]
IFNG (138396723): interferon gamma [K04687]
RPS6KB2 (138384686): ribosomal protein S6 kinase beta [K04688; EC 2.7.11.1]
RPS6KB1 (138392048): ribosomal protein S6 kinase beta [K04688; EC 2.7.11.1]
STAT3 (138392149): signal transducer and activator of transcription 3 [K04692]
PIM1 (138395915): proto-oncogene serine/threonine-protein kinase Pim-1 [K04702; EC 2.7.11.1]
CBL (138383769): E3 ubiquitin-protein ligase CBL [K04707; EC 2.3.2.27]
XIAP (138378043): E3 ubiquitin-protein ligase XIAP [K04725; EC 2.3.2.27]
BID (138396792): BH3 interacting domain death agonist [K04726]
NFKBIA (138378882): NF-kappa-B inhibitor alpha [K04734]
RELA (138385332): transcription factor p65 [K04735]
IL3RA (138379061): interleukin 3 receptor alpha [K04737]
CSF2RB (138396655): cytokine receptor common subunit beta [K04738]
IL6R (138390810): interleukin 6 receptor [K05055]
IL6ST (138398402): interleukin 6 signal transducer [K05060]
CSF3R (138389373): granulocyte colony-stimulating factor receptor [K05061]
IL12RB2 (138389588): interleukin 12 receptor beta-2 [K05064]
IL23R (138389587): interleukin 23 receptor [K05065]
CSF2RA (138378099): granulocyte-macrophage colony-stimulating factor receptor alpha [K05066]
IL5RA (138387003): interleukin 5 receptor alpha [K05067]
IL2RA (138375357): interleukin 2 receptor alpha [K05068]
IL2RB (138396555): interleukin 2 receptor beta [K05069]
IL4R (138394625): interleukin 4 receptor [K05071]
IL7R (138398166): interleukin 7 receptor [K05072]
IL15RA (138375252): interleukin 15 receptor alpha [K05074]
IL13RA1 (138378050): interleukin 13 receptor alpha-1 [K05076]
EPOR (138400787): erythropoietin receptor [K05079]
ERBB2 (138392101): receptor tyrosine-protein kinase erbB-2 [K05083; EC 2.7.10.1]
IGF1R (138381495): insulin-like growth factor 1 receptor [K05087; EC 2.7.10.1]
PDGFRB (138392964): platelet-derived growth factor receptor beta [K05089; EC 2.7.10.1]
CSF1R (138392965): macrophage colony-stimulating factor 1 receptor [K05090; EC 2.7.10.1]
KIT (138374386): proto-oncogene tyrosine-protein kinase Kit [K05091; EC 2.7.10.1]
FLT3 (138382783): fms-related tyrosine kinase 3 [K05092; EC 2.7.10.1]
FGFR2 (138376230): fibroblast growth factor receptor 2 [K05093; EC 2.7.10.1]
FGFR3 (138400990): fibroblast growth factor receptor 3 [K05094; EC 2.7.10.1]
FGFR4 (138388295): fibroblast growth factor receptor 4 [K05095; EC 2.7.10.1]
FLT4 (138383513): FMS-like tyrosine kinase 4 [K05097; EC 2.7.10.1]
MET (138377591): proto-oncogene tyrosine-protein kinase Met [K05099; EC 2.7.10.1]
ALK (138399586): anaplastic lymphoma kinase [K05119; EC 2.7.10.1]
RET (138376595): proto-oncogene tyrosine-protein kinase Ret [K05126; EC 2.7.10.1]
IFNAR1 (138386108): interferon receptor 1 [K05130]
IFNAR2 (138387855): interferon receptor 2 [K05131]
IFNGR1 (138395265): interferon gamma receptor 1 [K05132]
IFNGR2 (138387854): interferon gamma receptor 2 [K05133]
IL6 (138376969): interleukin 6 [K05405]
IL12A (138386539): interleukin 12A [K05406]
138387312: interferon alpha-10-like [K05414]
138387315: interferon alpha-10-like [K05414]
IL12B (138393163): interleukin 12B [K05425]
IL23A (138396903): interleukin 23 subunit alpha [K05426]
IL5 (138393023): interleukin 5 [K05428]
IL2 (138398898): interleukin 2 [K05429]
IL4 (138393025): interleukin 4 [K05430]
IL7 (138381800): interleukin 7 [K05431]
IL15 (138398878): interleukin 15 [K05433]
IL13 (138393024): interleukin 13 [K05435]
EPO (138394521): erythropoietin [K05437]
VEGFA (138395934): vascular endothelial growth factor A [K05448]
VEGFD (138378508): vascular endothelial growth factor C/D [K05449]
VEGFC (138398886): vascular endothelial growth factor C/D [K05449]
FLT3LG (138374465): fms-related tyrosine kinase 3 ligand [K05454]
IGF1 (138397492): insulin-like growth factor 1 [K05459]
HGF (138376862): hepatocyte growth factor [K05460]
KITLG (138396806): KIT ligand [K05461]
LAMC1 (138375844): laminin, gamma 1 [K05635]
LAMB1 (138377048): laminin, beta 1 [K05636]
LAMA1 (138383188): laminin, alpha 1/2 [K05637]
LAMA2 (138396065): laminin, alpha 1/2 [K05637]
NFE2L2 (138398882): nuclear factor erythroid 2-related factor 2 [K05638]
CDH1 (138373957): cadherin 1, type 1, E-cadherin [K05689]
CTNNA3 (138376322): catenin alpha [K05691]
CTNNA1 (138392892): catenin alpha [K05691]
CTNNA2 (138399420): catenin alpha [K05691]
FN1 (138391457): fibronectin 1 [K05717]
ITGB1 (138375272): integrin beta 1 [K05719]
PTK2 (138382002): focal adhesion kinase 1 [K05725; EC 2.7.10.2]
PLCB2 (138376942): phosphatidylinositol phospholipase C, beta [K05858; EC 3.1.4.11]
PLCB3 (138385371): phosphatidylinositol phospholipase C, beta [K05858; EC 3.1.4.11]
PLCB1 (138400531): phosphatidylinositol phospholipase C, beta [K05858; EC 3.1.4.11]
PLCB4 (138400764): phosphatidylinositol phospholipase C, beta [K05858; EC 3.1.4.11]
PLCG2 (138402189): phosphatidylinositol phospholipase C, gamma-2 [K05859; EC 3.1.4.11]
DLL3 (138374806): delta [K06051]
DLL4 (138376854): delta [K06051]
DLL1 (138395270): delta [K06051]
JAG1 (138400755): jagged-1 [K06052]
HES1 (138386390): hairy and enhancer of split 1 [K06054]
HES5 (138389098): hairy and enhancer of split 5 [K06055]
HDAC1 (138390563): histone deacetylase 1/2 [K06067; EC 3.5.1.98]
HDAC2 (138395159): histone deacetylase 1/2 [K06067; EC 3.5.1.98]
PTCH1 (138388338): patched 1 [K06225]
SMO (138377604): smoothened [K06226]
SUFU (138376637): suppressor of fused [K06229]
GLI3 (138377158): zinc finger protein GLI3 [K06230]
HHIP (138398657): hedgehog interacting protein [K06231]
138378444: collagen type IV alpha [K06237]
COL4A6 (138378914): collagen type IV alpha [K06237]
COL4A5 (138379076): collagen type IV alpha [K06237]
COL4A2 (138382943): collagen type IV alpha [K06237]
COL4A1 (138382945): collagen type IV alpha [K06237]
138385884: collagen type IV alpha [K06237]
COL4A3 (138387181): collagen type IV alpha [K06237]
COL4A4 (138387186): collagen type IV alpha [K06237]
LAMA3 (138383480): laminin, alpha 3/5 [K06240]
LAMA5 (138400746): laminin, alpha 3/5 [K06240]
LAMA4 (138395914): laminin, alpha 4 [K06241]
LAMB2 (138388157): laminin, beta 2 [K06243]
LAMB3 (138375646): laminin, beta 3 [K06244]
LAMB4 (138377138): laminin, beta 4 [K06245]
LAMC2 (138375604): laminin, gamma 2 [K06246]
LAMC3 (138387635): laminin, gamma 3 [K06247]
ITGA2B (138392178): integrin alpha 2B [K06476]
ITGA2 (138398021): integrin alpha 2 [K06481]
ITGA3 (138391472): integrin alpha 3 [K06482]
ITGA6 (138385170): integrin alpha 6 [K06485]
ITGAV (138397425): integrin alpha V [K06487]
RB1 (138382728): retinoblastoma-associated protein [K06618]
ABL1 (138388530): abelson tyrosine-protein kinase 1 [K06619; EC 2.7.10.2]
E2F3 (138399182): transcription factor E2F3 [K06620]
CDKN1B (138396348): cyclin-dependent kinase inhibitor 1B [K06624]
CDKN1A (138395295): cyclin-dependent kinase inhibitor 1A [K06625]
CCNE1 (138374388): G1/S-specific cyclin-E1 [K06626]
CCNE2 (138381744): G1/S-specific cyclin-E1 [K06626]
CCNA1 (138382751): cyclin-A [K06627]
CCNA2 (138398928): cyclin-A [K06627]
DCC (138383281): deleted in colorectal carcinoma [K06765]
FOXO1 (138382987): forkhead box protein O1 [K07201]
MTOR (138390449): serine/threonine-protein kinase mTOR [K07203; EC 2.7.11.1]
IKBKB (138393648): inhibitor of nuclear factor kappa-B kinase subunit beta [K07209; EC 2.7.11.10]
IKBKG (138378585): inhibitor of nuclear factor kappa-B kinase subunit gamma [K07210]
SLC2A1 (138389442): MFS transporter, SP family, solute carrier family 2 (facilitated glucose transporter), member 1 [K07299]
ARHGEF12 (138385090): Rho guanine nucleotide exchange factor 12 [K07532]
KRAS (138397627): GTPase KRas [K07827]
NRAS (138390105): GTPase NRas [K07828]
RALA (138377063): Ras-related protein Ral-A [K07834]
RALB (138386905): Ras-related protein Ral-B [K07835]
RAC2 (138396381): Ras-related C3 botulinum toxin substrate 2 [K07860]
RAC3 (138391813): Ras-related C3 botulinum toxin substrate 3 [K07861]
RASSF5 (138375669): Ras association domain-containing protein 5 [K08015]
ADCY1 (138377443): adenylate cyclase 1 [K08041; EC 4.6.1.1]
ADCY2 (138397966): adenylate cyclase 2 [K08042; EC 4.6.1.1]
ADCY3 (138400210): adenylate cyclase 3 [K08043; EC 4.6.1.1]
ADCY4 (138394354): adenylate cyclase 4 [K08044; EC 4.6.1.1]
ADCY5 (138387925): adenylate cyclase 5 [K08045; EC 4.6.1.1]
ADCY6 (138397209): adenylate cyclase 6 [K08046; EC 4.6.1.1]
ADCY7 (138373719): adenylate cyclase 7 [K08047; EC 4.6.1.1]
ADCY8 (138381628): adenylate cyclase 8 [K08048; EC 4.6.1.1]
ADCY9 (138394715): adenylate cyclase 9 [K08049; EC 4.6.1.1]
HIF1A (138380665): hypoxia-inducible factor 1 alpha [K08268]
RUNX1 (138386097): runt-related transcription factor 1 [K08367]
LPAR5 (138397451): lysophosphatidic acid receptor 5 [K08390]
RXRA (138388547): retinoid X receptor alpha [K08524]
RXRB (138395866): retinoid X receptor beta [K08525]
RXRG (138390218): retinoid X receptor gamma [K08526]
RARB (138388070): retinoic acid receptor beta [K08528]
PPARG (138392975): peroxisome proliferator-activated receptor gamma [K08530]
ESR1 (138395799): estrogen receptor alpha [K08550]
ESR2 (138395070): estrogen receptor beta [K08551]
AR (138378525): androgen receptor [K08557]
RALGDS (138388542): ral guanine nucleotide dissociation stimulator [K08732]
APPL1 (138386948): DCC-interacting protein 13 alpha [K08733]
MLH1 (138388082): DNA mismatch repair protein MLH1 [K08734]
MSH2 (138400175): DNA mismatch repair protein MSH2 [K08735]
MSH3 (138397895): DNA mismatch repair protein MSH3 [K08736]
MSH6 (138400165): DNA mismatch repair protein MSH6 [K08737]
RALBP1 (138383394): RalA-binding protein 1 [K08773]
BRCA2 (138382767): breast cancer 2 susceptibility protein [K08775]
138388333: death-associated protein kinase [K08803; EC 2.7.11.1]
DAPK3 (138390780): death-associated protein kinase [K08803; EC 2.7.11.1]
DAPK2 (138392255): death-associated protein kinase [K08803; EC 2.7.11.1]
PIM2 (138377999): proto-oncogene serine/threonine-protein kinase Pim-2 [K08806; EC 2.7.11.1]
ARAF (138379095): A-Raf proto-oncogene serine/threonine-protein kinase [K08845; EC 2.7.11.1]
BCR (138401823): breakpoint cluster region protein [K08878; EC 2.7.11.1]
CEBPA (138375017): CCAAT/enhancer binding protein (C/EBP), alpha [K09055]
HEY1 (138381796): hairy and enhancer of split related with YRPW motif [K09091]
HEYL (138389402): hairy and enhancer of split related with YRPW motif [K09091]
HEY2 (138395548): hairy and enhancer of split related with YRPW motif [K09091]
EPAS1 (138400177): hypoxia-inducible factor 2 alpha [K09095]
ARNT (138390842): aryl hydrocarbon receptor nuclear translocator [K09097]
NCOA1 (138399416): nuclear receptor coactivator 1 [K09101; EC 2.3.1.48]
NCOA4 (138376031): nuclear receptor coactivator 4 [K09289]
138386036: tropomyosin 3 [K09290]
TPM3 (138390814): tropomyosin 3 [K09290]
TPR (138375743): nucleoprotein TPR [K09291]
TFG (138386248): protein TFG [K09292]
PAX8 (138399407): paired box protein 8 [K09293]
NKX3-1 (138393721): homeobox protein Nkx-3.1 [K09348]
E2F2 (138389231): transcription factor E2F2 [K09389]
SPI1 (138384377): transcription factor PU.1 [K09438]
MITF (138386986): microphthalmia-associated transcription factor [K09455]
HSP90B1 (138397417): heat shock protein 90kDa beta [K09487]
EGLN2 (138374922): hypoxia-inducible factor prolyl hydroxylase [K09592; EC 1.14.11.29]
EGLN3 (138378778): hypoxia-inducible factor prolyl hydroxylase [K09592; EC 1.14.11.29]
EGLN1 (138393473): hypoxia-inducible factor prolyl hydroxylase [K09592; EC 1.14.11.29]
AGT (138393421): angiotensinogen [K09821]
TRAF4 (138391323): TNF receptor-associated factor 4 [K09848]
TRAF5 (138375636): TNF receptor-associated factor 5 [K09849]
RASSF1 (138386904): Ras association domain-containing protein 1 [K09850]
CXCL8 (138374696): interleukin 8 [K10030]
CXCL12 (138375955): C-X-C motif chemokine 12 [K10031]
RUNX1T1 (138381755): CBFA2/RNUX1 translocation partner 1 [K10053]
PML (138391871): E3 SUMO-protein ligase PML [K10054; EC 2.3.2.-]
ZBTB16 (138385130): zinc finger and BTB domain-containing protein 16 [K10055]
JUP (138392134): junction plakoglobin [K10056]
PMAIP1 (138383254): phorbol-12-myristate-13-acetate-induced protein 1 [K10131]
BBC3 (138374540): Bcl-2-binding component 3 [K10132]
DDB2 (138385266): DNA damage-binding protein 2 [K10140]
CCND2 (138396569): G1/S-specific cyclin-D2 [K10151]
CCND3 (138395158): G1/S-specific cyclin-D3 [K10152]
KEAP1 (138389701): kelch-like protein 19 [K10456]
ZBTB17 (138390469): zinc finger and BTB domain-containing protein 17 [K10500]
PTCH2 (138390274): patched 2 [K11101]
TERT (138398087): telomerase reverse transcriptase [K11126; EC 2.7.7.49]
JAK1 (138390678): Janus kinase 1 [K11217; EC 2.7.10.2]
JAK3 (138399181): Janus kinase 3 [K11218; EC 2.7.10.2]
STAT1 (138396299): signal transducer and activator of transcription 1 [K11220]
STAT2 (138396697): signal transducer and activator of transcription 2 [K11221]
STAT4 (138383983): signal transducer and activator of transcription 4 [K11222]
138392140: signal transducer and activator of transcription 5A [K11223]
138392139: signal transducer and activator of transcription 5B [K11224]
STAT6 (138397362): signal transducer and activator of transcription 6 [K11225]
NCOA3 (138400602): nuclear receptor coactivator 3 [K11256; EC 2.3.1.48]
PTGS2 (138375667): prostaglandin-endoperoxide synthase 2 [K11987; EC 1.14.99.1]
SHH (138377333): sonic hedgehog [K11988]
ARHGEF1 (138374951): Rho guanine nucleotide exchange factor 1 [K12330]
ARHGEF11 (138390768): Rho guanine nucleotide exchange factor 11 [K12331]
RASGRP2 (138384637): RAS guanyl-releasing protein 2 [K12361]
RASGRP3 (138399671): RAS guanyl-releasing protein 3 [K12362]
RASGRP4 (138374473): RAS guanyl-releasing protein 4 [K12363]
NOS2 (138391341): nitric-oxide synthase, inducible [K13241; EC 1.14.13.39]
TGFB1 (138374428): transforming growth factor beta-1 [K13375]
TGFB2 (138375722): transforming growth factor beta-2 [K13376]
TGFB3 (138380743): transforming growth factor beta-3 [K13377]
IGF2 (138385440): insulin-like growth factor 2 [K13769]
BAK1 (138395333): Bcl-2 homologous antagonist/killer [K14021]
ARNT2 (138381907): aryl hydrocarbon receptor nuclear translocator 2 [K15589]
BIRC2 (138383891): baculoviral IAP repeat-containing protein 2/3 [K16060]
BIRC3 (138383892): baculoviral IAP repeat-containing protein 2/3 [K16060]
BIRC7 (138400767): baculoviral IAP repeat-containing protein 7/8 [K16061]
BCL2L11 (138399882): Bcl-2-like protein 11 [K16341]
EDN1 (138399035): endothelin-1 [K16366]
GLI1 (138397593): zinc finger protein GLI1 [K16797]
GLI2 (138386923): zinc finger protein GLI2 [K16798]
VEGFB (138384649): vascular endothelial growth factor B [K16858]
PGF (138380732): placenta growth factor [K16859]
PDGFB (138396609): platelet-derived growth factor subunit B [K17386]
ROCK2 (138400204): Rho-associated protein kinase 2 [K17388; EC 2.7.11.39]
E2F1 (138400878): transcription factor E2F1 [K17454]
FGF1 (138393102): fibroblast growth factor 1 [K18496]
KIF7 (138381942): kinesin family member 7 [K18806]
PLEKHG5 (138389123): pleckstrin homology domain-containing family G member 5 [K19464]
PRKCB (138394202): classical protein kinase C beta type [K19662; EC 2.7.11.13]
PRKCG (138374514): classical protein kinase C gamma type [K19663; EC 2.7.11.13]
NOTCH2 (138390871): Notch 2 [K20994]
NOTCH3 (138389537): Notch 3 [K20995]
NOTCH4 (138395248): Notch 4 [K20996]
BMP2 (138400840): bone morphogenetic protein 2 [K21283]
JAG2 (138380867): jagged-2 [K21635]
TXNRD1 (138397394): thioredoxin reductase (NADPH) [K22182; EC 1.8.1.9]
TXNRD2 (138401404): thioredoxin reductase (NADPH) [K22182; EC 1.8.1.9]
TXNRD3 (138402035): thioredoxin reductase (NADPH) [K22182; EC 1.8.1.9]
FGF23 (138396770): fibroblast growth factor 23 [K22428]
FGF19 (138384665): fibroblast growth factor 19 [K22603]
SMAD3 (138392131): mothers against decapentaplegic homolog 3 [K23605]

The pathway described above: Pathways in cancer - Eulemur rufifrons (Bennett's brown lemur)
KEGG pathway eruf05200
Class: Human Diseases > Cancer: overview
